DTDP-L-rhamnose biosynthesis in Bifidobacterium eulemuris

Class: Carbohydrate biosynthesis. Proteins placed by automatic annotation (unreviewed entries).

Other members. Genes: BE0216_08280 (A0A261FZ07)
